Organism: Sequoiadendron giganteum
Source: MapMan bin assignment (PLAZA 5.0)

Genes assigned to this bin (18):
SEGI_00511 SEGI_00953 SEGI_02426 SEGI_04649 SEGI_05337 SEGI_08098 SEGI_09757 SEGI_10764 SEGI_14258 SEGI_21531 SEGI_23239 SEGI_23811 SEGI_28567 SEGI_35355 SEGI_36960 SEGI_39010 SEGI_39392 SEGI_40046

MapMan bin: Protein modification > phosphorylation > TKL protein kinase superfamily > protein kinase (CrlRLK1)
Identifier: 18.4.1.16
Parent bin: Protein modification > phosphorylation > TKL protein kinase superfamily
